Organism: Arachis hypogaea

Inferred computationally, by protein orthology, from the curated rice pathway; names of forms and residue numbers follow that pathway's proteins.

Steps:

1. thiosulfate+hydrogen cyanide->sulfite+thiocyanate
Reaction: HCN + thiosulfate -> H2SO3 + thiocyanate
Compartment: cytosol
Catalyst: Homologues of thiosulfate sulfurtransferase, thiosulfate-cyanide sulfurtransferase activity (EC 2.8.1.1)
Where:
  HCN = hydrogen cyanide
  H2SO3 = sulfurous acid
  Homologues of thiosulfate sulfurtransferase = any of arahy.Tifrunner.gnm2.ann2.Ah18g298400, arahy.Tifrunner.gnm2.ann2.Ah07g290400

Participating genes (2): arahy.Tifrunner.gnm2.ann2.Ah07g290400, arahy.Tifrunner.gnm2.ann2.Ah18g298400

Pathway: Thiosulfate disproportionation III (rhodanese)
Plant Reactome R-AHY-1119581; GO: sulfur compound metabolic process (GO:0006790)

Part of: Inorganic nutrients metabolism